OGFR
Organism: Bos taurus

Ligands in cell-cell communication lists:
- PENK (Proenkephalin-A): listed by ConnectomeDB2025; inferred from the human pair; PMID 17332915